Dhx35
Organism: Mus musculus (translated from human by orthology)
Identifier: A2ACQ1

Regulation collected from pathway and interaction resources:
1. Ar (Androgen receptor) regulates transcription of Dhx35 [HTRIdb; PMID 20610535]